Pectin degradation in Sagittula marina

Class: Glycan metabolism. Proteins placed by automatic annotation (unreviewed entries).

Sub-pathway: 2-dehydro-3-deoxy-D-gluconate from pectin
Step 4 of 5: 5-dehydro-4-deoxy-D-glucuronate isomerase (EC 5.3.1.17). Genes: kduI (GGQ68_004603, A0A7W6GU56)
  5-dehydro-4-deoxy-D-glucuronate = 3-deoxy-D-glycero-2,5-hexodiulosonate [RHEA:23896]
